ibuprofen pharmacokinetics pathway
Canis lupus familiaris, Rat Genome Database Pathway Ontology annotations

The pathway of processing - absorption, distribution, metabolism or elimination - of ibuprofen. The drug is used in the treatment of pain and inflammation. Genetic variations can result in changes in the availability of the drug.

Identifier: PW:0001469
Parent terms: is a ibuprofen drug pathway
Evidence codes: ISO sequence orthology

Genes annotated directly: ISO from SMPDB (16):
- CYP2C41 (cytochrome P450 2C41)
- CYP3A4 (cytochrome P450, family 3, subfamily A, polypeptide 4)
- DNAJB11 (DnaJ heat shock protein family (Hsp40) member B11)
- ERP29 (endoplasmic reticulum protein 29)
- HSP90B1 (heat shock protein 90 beta family member 1)
- HSPA5 (heat shock protein family A (Hsp70) member 5)
- HYOU1 (hypoxia up-regulated 1)
- PDIA2 (protein disulfide isomerase family A member 2)
- PDIA4 (protein disulfide isomerase family A member 4)
- PDIA6 (protein disulfide isomerase family A member 6)
- PPIB (peptidylprolyl isomerase B)
- PTGS1 (prostaglandin-endoperoxide synthase 1)
- PTGS2 (prostaglandin-endoperoxide synthase 2)
- SDF2L1 (stromal cell derived factor 2 like 1)
- SLC22A6 (solute carrier family 22 member 6)
- SLC22A8 (solute carrier family 22 member 8)
